L-histidine degradation into L-glutamate in Sphingobacterium olei

Class: Amino-acid degradation. Proteins placed by automatic annotation (unreviewed entries).

Sub-pathway: N-formimidoyl-L-glutamate from L-histidine
Step 1 of 3: histidine ammonia-lyase (EC 4.3.1.3). Genes: hutH (FAZ15_20970, A0A4U0NAL0)
  L-histidine = trans-urocanate + NH4(+) [RHEA:21232]
Step 2 of 3: urocanate hydratase (EC 4.2.1.49). Genes: FAZ15_20980 (A0A4V5MJV5)
  4-imidazolone-5-propanoate = trans-urocanate + H2O [RHEA:13101]

Sub-pathway: L-glutamate from N-formimidoyl-L-glutamate (hydrolase route)
Step 1 of 1: formimidoylglutamase (EC 3.5.3.8). Genes: hutG (FAZ15_20985, A0A4U0NAB8)
  N-formimidoyl-L-glutamate + H2O = formamide + L-glutamate [RHEA:22492]
